Organism: Vibrio superstes NBRC 103154. Proteins placed by automatic annotation (unreviewed entries).

Sub-pathway: (R)-lactate from methylglyoxal
Step 1 of 2: lactoylglutathione lyase (EC 4.4.1.5). Genes: gloA (VSU01S_20960, A0A511QRA0), VSU01S_19020 (A0A511QRG0)
  (R)-S-lactoylglutathione = methylglyoxal + glutathione [RHEA:19069]
Step 2 of 2: hydroxyacylglutathione hydrolase (EC 3.1.2.6). Genes: gloB (VSU01S_08960, A0A511QMV3)
  an S-(2-hydroxyacyl)glutathione + H2O = a 2-hydroxy carboxylate + glutathione + H(+) [RHEA:21864]

Pathway: methylglyoxal degradation (secondary metabolite metabolism) in Vibrio superstes NBRC 103154.
